One subsystem of 2797506.3 (emmamglass/ProbioticsAndWomensHealth), a genome-scale metabolic model of Enterobacter dykesii: 11 reactions and 5 genes.
The model file names no subsystems; reactions are grouped by the subsystem or pathway that their identifiers have in BiGG, VMH, KEGG or MetaCyc, so a group may be only a fragment of its pathway.
The model names genes by KEGG entries, such as bve:AK36_4330. These are probably homologs, not this organism's own genes.

1. Chloroacetic acid halidohydrolase, EC 3.8.1.2, 3.8.1.3
   Chloroacetic acid + H2O ⇌ Cl- + Glycolate + H+  (cytosol)
   Genes: bve:AK36_4330 or sbh:SBI_04223

2. LINB2-RXN, EC 3.8.1.5
   2,4,5-Trichloro-2,5-cyclohexadiene-1-ol + H2O ⇌ 2,5-Dichloro-2,5-cyclohexadiene-1,4-diol + H+ + Cl-  (cytosol)
   Genes: sap:Sulac_0449

3. 1,3,4,6-Tetrachloro-1,4-cyclohexadiene chlorohydrolase, EC 3.8.1.5
   1,3,4,6-Tetrachloro-1,4-cyclohexadiene + H2O ⇌ H+ + Cl- + 2,4,5-Trichloro-2,5-cyclohexadiene-1-ol  (cytosol)
   Genes: sap:Sulac_0449

4. beta-hexachlorocyclohexane halidohydrolase, EC 3.8.1.5
   beta-BHC + H2O ⇌ beta-2,3,4,5,6-Pentachlorocyclohexanol + H+ + Cl-  (cytosol)
   Genes: sap:Sulac_0449

5. beta-2,3,4,5,6-Pentachlorocyclohexanol halidohydrolase, EC 3.8.1.5
   H2O + beta-2,3,4,5,6-Pentachlorocyclohexanol ⇌ beta-2,3,5,6-Tetrachloro-1,4-cyclohexanediol + H+ + Cl-  (cytosol)
   Genes: sap:Sulac_0449

6. rxn03706, EC 1.13.11.2
   4-Chlorocatechol + O2 → 5-Chloro-2-hydroxymuconic semialdehyde + H+  (cytosol)
   Genes: tro:trd_A0934

7. 4-carboxymethylenebut-2-en-4-olide lactonohydrolase, EC 3.1.1.45
   trans-4-Carboxymethylenebut-2-en-4-olide + H2O ⇌ Maleylacetate + H+  (cytosol)
   Genes: eau:DI57_19485

8. 4-Carboxymethylenebut-2-en-4-olide lactonohydrolase, EC 3.1.1.45
   4-Carboxymethylenebut-2-en-4-olide + H2O ⇌ H+ + Maleylacetate  (cytosol)
   Genes: eau:DI57_19485

9. 4-carboxymethylenebut-2-en-4-olide lactonohydrolase, EC 3.1.1.45
   2,5-Dichloro-carboxymethylenebut-2-en-4-olide + H2O → 2,5-Dichloro-4-oxohex-2-enedioate + H+  (cytosol)
   Genes: eau:DI57_19485

10. 2,3,5-trichlorodienelactone lactonohydrolase, EC 3.1.1.45
   2,3,5-Trichlorodienelactone + H2O → 2,3,5-Trichloromaleylacetate + H+  (cytosol)
   Genes: eau:DI57_19485

11. Protoanemonin lactonohydrolase, EC 3.1.1.45
   Protoanemonin + H2O ⇌ cis-Acetylacrylate + H+  (cytosol)
   Genes: eau:DI57_19485

Subsystem: Chlorocyclohexane and chlorobenzene degradation